# Biosynthesis of unsaturated fatty acids - Bermanella marisrubri
KEGG pathway bmar01040
Organism: Bermanella marisrubri (Prokaryotes > Bacteria > other Gammaproteobacteria > Bermanella)
Projected from a reference pathway through KEGG orthologs, so not all of it need apply to this organism.
Only part of this genome's gene assignments is listed here.
Class: Metabolism > Lipid metabolism

Reactions:
  Palmitoyl-CoA => Hexadecanoic acid. Palmitoyl-CoA + H2O <=> CoA + Hexadecanoic acid (R01274, EC 3.1.2.2, 3.1.2.20, 3.1.2.-). Catalysed by acyl-CoA thioesterase I: HF888_11495; acyl-CoA thioesterase II: HF888_05230; acyl-CoA thioesterase: HF888_00445.
  Stearoyl-CoA => Oleoyl-CoA. Stearoyl-CoA + 2 Ferrocytochrome b5 + Oxygen + 2 H+ <=> Oleoyl-CoA + 2 Ferricytochrome b5 + 2 H2O (R02222, EC 1.14.19.1). Catalysed by stearoyl-CoA desaturase (Delta-9 desaturase): HF888_11450, HF888_14080.
  Palmitoyl-CoA => Palmitoleoyl-CoA. Palmitoyl-CoA + 2 Ferrocytochrome b5 + Oxygen + 2 H+ <=> Palmitoleoyl-CoA + 2 Ferricytochrome b5 + 2 H2O (R12173, EC 1.14.19.1). Catalysed by stearoyl-CoA desaturase (Delta-9 desaturase): HF888_11450, HF888_14080.
